Organism: Mus musculus
Source: Rat Genome Database disease ontology annotations
Evidence codes: ISO sequence orthology

Genes annotated directly (1):
- Prph2 (peripherin 2): ISO PMID:8244346

Disease: Retinitis Pigmentosa, Late-Onset Dominant
Identifier: DOID:9003803
Parent terms: is a retinitis pigmentosa
